UMP biosynthesis via de novo pathway in Sphingorhabdus contaminans

Class: Pyrimidine metabolism. Proteins placed by automatic annotation (unreviewed entries).

Sub-pathway: (S)-dihydroorotate from bicarbonate
Step 1 of 3: carbamoyl-phosphate synthase (glutamine-hydrolyzing) (EC 6.3.5.5); glutaminase (EC 3.5.1.2). Genes: carA (FOM92_03395, A0A553WIH4)
  hydrogencarbonate + L-glutamine + 2 ATP + H2O = carbamoyl phosphate + L-glutamate + 2 ADP + phosphate + 2 H(+) [RHEA:18633]
  L-glutamine + H2O = L-glutamate + NH4(+) [RHEA:15889]
Step 1 of 3: carbamoyl-phosphate synthase (glutamine-hydrolyzing) (EC 6.3.5.5); carbamoyl-phosphate synthase (ammonia) (EC 6.3.4.16). Genes: carB (FOM92_03405, A0A553WIH7)
  hydrogencarbonate + L-glutamine + 2 ATP + H2O = carbamoyl phosphate + L-glutamate + 2 ADP + phosphate + 2 H(+) [RHEA:18633]
  hydrogencarbonate + NH4(+) + 2 ATP = carbamoyl phosphate + 2 ADP + phosphate + 2 H(+) [RHEA:18029]
Step 2 of 3: aspartate carbamoyltransferase (EC 2.1.3.2). Genes: pyrB (FOM92_02875, A0A553WI56)
  carbamoyl phosphate + L-aspartate = N-carbamoyl-L-aspartate + phosphate + H(+) [RHEA:20013]
Step 3 of 3: dihydroorotase (EC 3.5.2.3). Genes: pyrC (FOM92_09695, A0A553W9U9)
  (S)-dihydroorotate + H2O = N-carbamoyl-L-aspartate + H(+) [RHEA:24296]

Sub-pathway: orotate from (S)-dihydroorotate (quinone route)
Step 1 of 1: dihydroorotate dehydrogenase (quinone) (EC 1.3.5.2). Genes: pyrD (FOM92_15695, A0A553WCZ9)
  (S)-dihydroorotate + a quinone = orotate + a quinol [RHEA:30187]

Sub-pathway: UMP from orotate
Step 1 of 2: orotate phosphoribosyltransferase (EC 2.4.2.10). Genes: pyrE (FOM92_11995, A0A553WB10)
  orotidine 5'-phosphate + diphosphate = orotate + 5-phospho-alpha-D-ribose 1-diphosphate [RHEA:10380]
Step 2 of 2: orotidine-5'-phosphate decarboxylase (EC 4.1.1.23). Genes: pyrF (FOM92_04895, A0A553WJC2)
  orotidine 5'-phosphate + H(+) = UMP + CO2 [RHEA:11596]
